Organism: Halarchaeum sp. CBA1220, genome GCF_003721175.2 (Euryarchaeota); 21 of 26 orthologous groups of one pathway present.

- AlaS, Alanyl-tRNA synthetase (COG0013; EC 6.1.1.7): EFA46_RS03725 (WP_123074638.1, 928 aa)
- AsnS, Aspartyl/asparaginyl-tRNA synthetase (COG0017; EC 6.1.1.22): EFA46_RS05880 (WP_123074191.1, 433 aa)
- ArgS, Arginyl-tRNA synthetase (COG0018; EC 6.1.1.19): EFA46_RS02495 (WP_123075074.1, 583 aa)
- CysS, Cysteinyl-tRNA synthetase (COG0215; EC 6.1.1.16): EFA46_RS09215 (WP_123076456.1, 492 aa)
- GatA, Asp-tRNAAsn/Glu-tRNAGln amidotransferase A subunit or related amidase (COG0154; EC 6.3.5.7): EFA46_RS09755 (WP_123076272.1, 423 aa)
- GatB, Asp-tRNAAsn/Glu-tRNAGln amidotransferase B subunit (COG0064): EFA46_RS06200 (WP_123074132.1, 492 aa)
- GatC, Asp-tRNAAsn/Glu-tRNAGln amidotransferase C subunit (COG0721): EFA46_RS09760 (WP_123076270.1, 92 aa)
- GRS1, Glycyl-tRNA synthetase (COG0423; EC 6.1.1.14): EFA46_RS04340 (WP_123074465.1, 579 aa)
- HisS, Histidyl-tRNA synthetase (COG0124; EC 6.1.1.21): EFA46_RS02410 (WP_123075102.1, 432 aa)
- IleS, Isoleucyl-tRNA synthetase (COG0060; EC 6.1.1.5): EFA46_RS03120 (WP_123074850.1, 1058 aa)
- LeuS, Leucyl-tRNA synthetase (COG0495; EC 6.1.1.4): EFA46_RS03370 (WP_123074760.1, 963 aa)
- LysS, Lysyl-tRNA synthetase (class I) (COG1384; EC 6.1.1.6): EFA46_RS02465 (WP_123075082.1, 548 aa)
- MetG, Methionyl-tRNA synthetase (COG0143; EC 6.1.1.10): EFA46_RS06270 (WP_123074118.1, 688 aa)
- PheS, Phenylalanyl-tRNA synthetase alpha subunit (COG0016; EC 6.1.1.20): EFA46_RS03895 (WP_123074588.1, 501 aa)
- PheT, Phenylalanyl-tRNA synthetase beta subunit (COG0072; EC 6.1.1.20): EFA46_RS03890 (WP_123074590.1, 597 aa)
- ProS, Prolyl-tRNA synthetase (COG0442; EC 6.1.1.15): EFA46_RS06785 (WP_123074024.1, 501 aa)
- SerS, Seryl-tRNA synthetase (COG0172; EC 6.1.1.11): EFA46_RS02760 (WP_123074979.1, 458 aa)
- TrpS, Tryptophanyl-tRNA synthetase (COG0180; EC 6.1.1.2): EFA46_RS03330 (WP_123074774.1, 531 aa)
- TyrS, Tyrosyl-tRNA synthetase (COG0162; EC 6.1.1.1): EFA46_RS03415 (WP_123074746.1, 331 aa)
- ThrS, Threonyl-tRNA synthetase (COG0441; EC 6.1.1.3): EFA46_RS01760 (WP_123075332.1, 643 aa)
- ValS, Valyl-tRNA synthetase (COG0525; EC 6.1.1.9): EFA46_RS04595 (WP_123074419.1, 882 aa)
Not found in this genome: AspS (COG0173), GlyS (COG0751), GlyQ (COG0752), LysU (COG1190), SepRS (COG2024)

Pathway or system: Aminoacyl-tRNA synthetases.
